A KEGG organism pathway
Organism: Pseudoprevotella muciniphila (Prokaryotes > Bacteria > Bacteroidota > Pseudoprevotella)
Genes are placed on KEGG's reference pathway by orthology. The organism may not use every step.

[Reaction sequence 1]
Step 1: Pyruvate => (S)-2-Acetolactate. (S)-2-Acetolactate + CO2 <=> 2 Pyruvate (R00226, EC 2.2.1.6). Catalysed by acetolactate synthase I/II/III large subunit: ilvB (C7Y71_010905); acetolactate synthase I/III small subunit: ilvN (C7Y71_010910).
Step 2: (S)-2-Acetolactate <=> 3-Hydroxy-3-methyl-2-oxobutanoic acid (R05071, EC 1.1.1.86). Catalysed by ketol-acid reductoisomerase: ilvC (C7Y71_010915).
Step 3: 3-Hydroxy-3-methyl-2-oxobutanoic acid <=> (R)-2,3-Dihydroxy-3-methylbutanoate. (R)-2,3-Dihydroxy-3-methylbutanoate + NADP+ <=> 3-Hydroxy-3-methyl-2-oxobutanoic acid + NADPH + H+ (R04440, EC 1.1.1.86). Catalysed by ketol-acid reductoisomerase: ilvC.
  Alternative to steps 2-3: (S)-2-Acetolactate => (R)-2,3-Dihydroxy-3-methylbutanoate. (R)-2,3-Dihydroxy-3-methylbutanoate + NADP+ <=> (S)-2-Acetolactate + NADPH + H+ (R04439, EC 1.1.1.86). Catalysed by ketol-acid reductoisomerase: ilvC.
Step 4: (R)-2,3-Dihydroxy-3-methylbutanoate => 3-Methyl-2-oxobutanoic acid. (R)-2,3-Dihydroxy-3-methylbutanoate <=> 3-Methyl-2-oxobutanoic acid + H2O (R04441, EC 4.2.1.9). Catalysed by dihydroxy-acid dehydratase: C7Y71_010900.
Step 5: 3-Methyl-2-oxobutanoic acid => L-Valine. L-Valine + 2-Oxoglutarate <=> 3-Methyl-2-oxobutanoic acid + L-Glutamate (R01214, EC 2.6.1.42). Catalysed by branched-chain amino acid aminotransferase: C7Y71_010350.
Step 6: New starting compound: 2-Oxobutanoate => (S)-2-Aceto-2-hydroxybutanoate. Pyruvate + 2-Oxobutanoate <=> (S)-2-Aceto-2-hydroxybutanoate + CO2 (R08648, EC 2.2.1.6). Catalysed by acetolactate synthase I/II/III large subunit: ilvB; acetolactate synthase I/III small subunit: ilvN.
Step 7: (S)-2-Aceto-2-hydroxybutanoate <=> (R)-3-Hydroxy-3-methyl-2-oxopentanoate (R05069, EC 1.1.1.86). Catalysed by ketol-acid reductoisomerase: ilvC.
Step 8: (R)-3-Hydroxy-3-methyl-2-oxopentanoate <=> (R)-2,3-Dihydroxy-3-methylpentanoate. (R)-2,3-Dihydroxy-3-methylpentanoate + NADP+ <=> (R)-3-Hydroxy-3-methyl-2-oxopentanoate + NADPH + H+ (R05068, EC 1.1.1.86). Catalysed by ketol-acid reductoisomerase: ilvC.
Step 9: (R)-2,3-Dihydroxy-3-methylpentanoate => (S)-3-Methyl-2-oxopentanoic acid. (R)-2,3-Dihydroxy-3-methylpentanoate <=> (S)-3-Methyl-2-oxopentanoic acid + H2O (R05070, EC 4.2.1.9). Catalysed by dihydroxy-acid dehydratase: C7Y71_010900.
Step 10: (S)-3-Methyl-2-oxopentanoic acid => L-Isoleucine. L-Isoleucine + 2-Oxoglutarate <=> (S)-3-Methyl-2-oxopentanoic acid + L-Glutamate (R02199, EC 2.6.1.42). Catalysed by branched-chain amino acid aminotransferase: C7Y71_010350.

[Reaction sequence 2]
Step 1: Pyruvate => (R)-2-Methylmalate. Acetyl-CoA + Pyruvate + H2O <=> (R)-2-Methylmalate + CoA (R07399, EC 2.3.3.21). Catalysed by (R)-citramalate synthase: C7Y71_004325.
Step 2: (R)-2-Methylmalate => 2-Methylmaleate. (R)-2-Methylmalate <=> 2-Methylmaleate + H2O (R03896, EC 4.2.1.35). Catalysed by 3-isopropylmalate/(R)-2-methylmalate dehydratase large subunit: leuC (C7Y71_004305); 3-isopropylmalate/(R)-2-methylmalate dehydratase small subunit: leuD (C7Y71_004320).
Step 3: 2-Methylmaleate => D-erythro-3-Methylmalate. 2-Methylmaleate + H2O <=> D-erythro-3-Methylmalate (R03898, EC 4.2.1.35). Catalysed by 3-isopropylmalate/(R)-2-methylmalate dehydratase large subunit: leuC; 3-isopropylmalate/(R)-2-methylmalate dehydratase small subunit: leuD.
Step 4: D-erythro-3-Methylmalate => 2-Oxobutanoate. 2-Oxobutanoate + CO2 + NADH + H+ <=> D-erythro-3-Methylmalate + NAD+ (R00994, EC 1.1.1.85). Catalysed by 3-isopropylmalate dehydrogenase: leuB (C7Y71_004330).

[Reaction sequence 3]
Step 1: 3-Methyl-2-oxobutanoic acid + Acetyl-CoA => alpha-Isopropylmalate. alpha-Isopropylmalate + CoA <=> Acetyl-CoA + 3-Methyl-2-oxobutanoic acid + H2O (R01213, EC 2.3.3.13). Catalysed by 2-isopropylmalate synthase: C7Y71_004295.
Step 2: alpha-Isopropylmalate <=> (2R,3S)-3-Isopropylmalate. alpha-Isopropylmalate <=> 2-Isopropylmaleate + H2O (R03968, EC 4.2.1.33). Catalysed by 3-isopropylmalate/(R)-2-methylmalate dehydratase large subunit: leuC; 3-isopropylmalate/(R)-2-methylmalate dehydratase small subunit: leuD. Then: (2R,3S)-3-Isopropylmalate <=> 2-Isopropylmaleate + H2O (R04001, EC 4.2.1.33). Catalysed by 3-isopropylmalate/(R)-2-methylmalate dehydratase large subunit: leuC; 3-isopropylmalate/(R)-2-methylmalate dehydratase small subunit: leuD.
Step 3: (2R,3S)-3-Isopropylmalate => 4-Methyl-2-oxopentanoate. (2R,3S)-3-Isopropylmalate + NAD+ <=> (2S)-2-Isopropyl-3-oxosuccinate + NADH + H+ (R04426, EC 1.1.1.85). Catalysed by 3-isopropylmalate dehydrogenase: leuB. Then: 4-Methyl-2-oxopentanoate + CO2 <=> (2S)-2-Isopropyl-3-oxosuccinate (R01652). Non-enzymatic.

[Further reactions]
  L-Threonine => 2-Oxobutanoate. L-Threonine <=> 2-Oxobutanoate + Ammonia (R00996, EC 4.3.1.19). Catalysed by threonine dehydratase: C7Y71_006775.
  L-Leucine <=> 4-Methyl-2-oxopentanoate. L-Leucine + 2-Oxoglutarate <=> 4-Methyl-2-oxopentanoate + L-Glutamate (R01090, EC 2.6.1.42). Catalysed by branched-chain amino acid aminotransferase: C7Y71_010350.

This pathway is Valine, leucine and isoleucine biosynthesis - Pseudoprevotella muciniphila.
KEGG pathway alq00290
Class: Metabolism > Amino acid metabolism

[Modules complete in this genome]
  Valine/isoleucine biosynthesis, pyruvate => valine / 2-oxobutanoate => isoleucine (M00019)
  Isoleucine biosynthesis, pyruvate => 2-oxobutanoate (M00535)
  Isoleucine biosynthesis, threonine => 2-oxobutanoate => isoleucine (M00570)
  Leucine biosynthesis, 2-oxoisovalerate => 2-oxoisocaproate (M00432)
